Protein biosynthesis > mRNA quality control > Exon Junction complex (EJC) > core components
Cardamine hirsuta, MapMan bin assignment (PLAZA 5.0)

Identifier: 17.3.1.1
Parent bin: Protein biosynthesis > mRNA quality control > Exon Junction complex (EJC)
Child terms with annotated genes: Protein biosynthesis > mRNA quality control > Exon Junction complex (EJC) > core components > helicase component eIF4A3 (1); Protein biosynthesis > mRNA quality control > Exon Junction complex (EJC) > core components > component Magoh (1); Protein biosynthesis > mRNA quality control > Exon Junction complex (EJC) > core components > component Y14 (1); Protein biosynthesis > mRNA quality control > Exon Junction complex (EJC) > core components > component CASC3 (2)

Protein biosynthesis > mRNA quality control > Exon Junction complex (EJC) > core components > helicase component eIF4A3 (1):
CARHR095270

Protein biosynthesis > mRNA quality control > Exon Junction complex (EJC) > core components > component Magoh (1):
- CARHR000190

Protein biosynthesis > mRNA quality control > Exon Junction complex (EJC) > core components > component Y14 (1):
- CARHR041670

Protein biosynthesis > mRNA quality control > Exon Junction complex (EJC) > core components > component CASC3 (2):
- CARHR074480
- CARHR015810
